Organism: Symbiodinium necroappetens. Proteins placed by automatic annotation (unreviewed entries).

Sub-pathway: glutathione from L-cysteine and L-glutamate
Step 1 of 2: glutamate--cysteine ligase (EC 6.3.2.2). Genes: GCLC (SNEC2469_LOCUS20213, A0A812WW77)
  L-cysteine + L-glutamate + ATP = gamma-L-glutamyl-L-cysteine + ADP + phosphate + H(+) [RHEA:13285]

Pathway: glutathione biosynthesis (sulfur metabolism) in Symbiodinium necroappetens.
